Organism: Isoptericola jiangsuensis. Proteins placed by automatic annotation (unreviewed entries).

Sub-pathway: carbamoyl phosphate from L-arginine
Step 1 of 2: arginine deiminase (EC 3.5.3.6). Genes: arcA (ATJ88_0257, A0A2A9ETQ2)
  L-arginine + H2O = L-citrulline + NH4(+) [RHEA:19597]

Pathway: L-arginine degradation via ADI pathway (amino-acid degradation) in Isoptericola jiangsuensis.
